IMP biosynthesis via de novo pathway in Aspergillus carbonarius ITEM 5010

Class: Purine metabolism. Proteins placed by automatic annotation (unreviewed entries).

Sub-pathway: 5-amino-1-(5-phospho-D-ribosyl)imidazole from N(2)-formyl-N(1)-(5-phospho-D-ribosyl)glycinamide
Step 1 of 2: phosphoribosylformylglycinamidine synthase (EC 6.3.5.3). Genes: ASPCADRAFT_203928 (A0A1R3S014)
  N(2)-formyl-N(1)-(5-phospho-beta-D-ribosyl)glycinamide + L-glutamine + ATP + H2O = 2-formamido-N(1)-(5-O-phospho-beta-D-ribosyl)acetamidine + L-glutamate + ADP + phosphate + H(+) [RHEA:17129]
Step 2 of 2: phosphoribosylformylglycinamidine cyclo-ligase (EC 6.3.3.1); phosphoribosylamine--glycine ligase (EC 6.3.4.13). Genes: ASPCADRAFT_409523 (A0A1R3R9H6)
  2-formamido-N(1)-(5-O-phospho-beta-D-ribosyl)acetamidine + ATP = 5-amino-1-(5-phospho-beta-D-ribosyl)imidazole + ADP + phosphate + H(+) [RHEA:23032]
  5-phospho-beta-D-ribosylamine + glycine + ATP = N(1)-(5-phospho-beta-D-ribosyl)glycinamide + ADP + phosphate + H(+) [RHEA:17453]

Sub-pathway: 5-amino-1-(5-phospho-D-ribosyl)imidazole-4-carboxylate from 5-amino-1-(5-phospho-D-ribosyl)imidazole (carboxylase route)
Step 1 of 1: phosphoribosylaminoimidazole carboxylase (EC 4.1.1.21). Genes: ASPCADRAFT_207061 (A0A1R3RMK9)
  5-amino-1-(5-phospho-D-ribosyl)imidazole-4-carboxylate + H(+) = 5-amino-1-(5-phospho-beta-D-ribosyl)imidazole + CO2 [RHEA:10792]

Sub-pathway: 5-amino-1-(5-phospho-D-ribosyl)imidazole-4-carboxamide from 5-amino-1-(5-phospho-D-ribosyl)imidazole-4-carboxylate
Step 2 of 2: adenylosuccinate lyase (EC 4.3.2.2). Genes: ASPCADRAFT_203387 (A0A1R3RYM5)
  (2S)-2-[5-amino-1-(5-phospho-beta-D-ribosyl)imidazole-4-carboxamido]succinate = 5-amino-1-(5-phospho-beta-D-ribosyl)imidazole-4-carboxamide + fumarate [RHEA:23920]
  N(6)-(1,2-dicarboxyethyl)-AMP = fumarate + AMP [RHEA:16853]

Sub-pathway: IMP from 5-formamido-1-(5-phospho-D-ribosyl)imidazole-4-carboxamide
Step 1 of 1: IMP cyclohydrolase (EC 3.5.4.10); phosphoribosylaminoimidazolecarboxamide formyltransferase (EC 2.1.2.3). Genes: ASPCADRAFT_205142 (A0A1R3RTR1)
  IMP + H2O = 5-formamido-1-(5-phospho-D-ribosyl)imidazole-4-carboxamide [RHEA:18445]
  (6R)-10-formyltetrahydrofolate + 5-amino-1-(5-phospho-beta-D-ribosyl)imidazole-4-carboxamide = 5-formamido-1-(5-phospho-D-ribosyl)imidazole-4-carboxamide + (6S)-5,6,7,8-tetrahydrofolate [RHEA:22192]

Sub-pathway: N(1)-(5-phospho-D-ribosyl)glycinamide from 5-phospho-alpha-D-ribose 1-diphosphate
Step 1 of 2: amidophosphoribosyltransferase (EC 2.4.2.14). Genes: ASPCADRAFT_211493 (A0A1R3R9P7)
  5-phospho-beta-D-ribosylamine + L-glutamate + diphosphate = 5-phospho-alpha-D-ribose 1-diphosphate + L-glutamine + H2O [RHEA:14905]

Not placed at a step:
Other members. Genes: ASPCADRAFT_204319 (A0A1R3RVP1)
